Gemmobacter-aquarius (paromita98/RECONSTRUCTION-OF-GENOME-SCALE-METABOLIC-MODEL): chlorophyll a biosynthesis I
Organism: Paragemmobacter aquarius
4 reactions.

reaction | equation | compartment | EC | gene rule | PMID
rxn04159_c0: chlorophyllide-a:NADP+ oxidoreductase | H+ + NADPH + Divinyl chlorophyllide a => NADP + Chlorophyllide | cytosol | 1.3.1.75 | - | -
rxn04161_c0: chlorophyllide-a:phytyl-diphosphate phytyltransferase | H+ + Phytyl diphosphate + Chlorophyllide <=> PPi + Chlorophyll a | cytosol | 2.5.1.62 | - | -
rxn04705_c0: chlorophyllide-a:NADP+ oxidoreductase | H+ + NADPH + Divinylprotochlorophyllide => NADP + Protochlorophyllide | cytosol | 1.3.1.75 | - | -
rxn15937_c0: chlorophyllide-b:phytyl-diphosphate phytyltransferase | Phytyl diphosphate + Chlorophyllide b <=> PPi + H+ + Chlorophyll b | cytosol | 2.5.1.62 | - | -